A KEGG organism pathway
Organism: Phalaenopsis equestris (Eukaryotes > Plants > Monocots > Orchid family)
Derived from the reference map by orthology, which does not show that the pathway is active here.

Interactions and regulation (reference wiring, genes placed by orthology):
Key: -> activation, -| inhibition, => induced expression, =| repressed expression, --- binding, -+- dissociation, ..> indirect effect, -/- lost interaction, ... state change.
110023724 [iscS]/110038010 [iscS] -> 110022179 [TST]
110022179 [TST] -> 110024911 [MOCS3]
110018463 [CTU1] -> 110023860 [CTU2]
110023724 [iscS]/110038010 [iscS] -> 110024911 [MOCS3]
110019188 [URM1] -> 110024911 [MOCS3]
110023464 [MOCS2B] --- 110024911 [MOCS3]; 110019997 [MOCS2A]

Genes:
110023724: cysteine desulfurase, mitochondrial-like [K04487; EC 2.8.1.7]
110038010: cysteine desulfurase, mitochondrial-like [K04487; EC 2.8.1.7]
110022179: thiosulfate/3-mercaptopyruvate sulfurtransferase 1, mitochondrial-like isoform X1 [K01011; EC 2.8.1.1, 2.8.1.2]
110019188: ubiquitin-related modifier 1 homolog [K12161]
110024911: adenylyltransferase and sulfurtransferase MOCS3-2 [K11996; EC 2.7.7.80, 2.8.1.11]
110018463: cytoplasmic tRNA 2-thiolation protein 1-like [K14168; EC 2.7.7.-]
110023860: cytoplasmic tRNA 2-thiolation protein 2 [K14169]
110019997: uncharacterized protein LOC110019997 [K21232]
110023464: molybdopterin synthase catalytic subunit [K03635; EC 2.8.1.12]
110038946: GTP 3',8-cyclase, mitochondrial isoform X1 [K03639; EC 4.1.99.22]
110029987: uncharacterized protein LOC110029987 [K03637; EC 4.6.1.17]

The pathway described above: Sulfur relay system - Phalaenopsis equestris
KEGG pathway peq04122
Class: Genetic Information Processing > Folding, sorting and degradation
